Pathway: Vancomycin resistance - Aquidulcibacter paucihalophilus
KEGG pathway apah01502
Organism: Aquidulcibacter paucihalophilus (Prokaryotes > Bacteria > Alphaproteobacteria > Aquidulcibacter)
Genes are placed on KEGG's reference pathway by orthology. The organism may not use every step.
Class: Human Diseases > Drug resistance: antimicrobial

Genes
  KB221_05500: D-alanine--D-alanine ligase [K01921; EC 6.3.2.4]
  alr (KB221_06475): alanine racemase [K01775; EC 5.1.1.1]
  murF (KB221_12520): UDP-N-acetylmuramoyl-tripeptide--D-alanyl-D-alanine ligase [K01929; EC 6.3.2.10]
  mraY (KB221_12515): phospho-N-acetylmuramoyl-pentapeptide-transferase [K01000; EC 2.7.8.13]
  murG (KB221_12500): undecaprenyldiphospho-muramoylpentapeptide beta-N-acetylglucosaminyltransferase [K02563; EC 2.4.1.227]
